NAD(+) biosynthesis in Marinobacter salsuginis

Class: Cofactor biosynthesis. Proteins placed by automatic annotation (unreviewed entries).

Sub-pathway: iminoaspartate from L-aspartate (oxidase route)
Step 1 of 1: L-aspartate oxidase (EC 1.4.3.16). Genes: nadB (MS5N3_26600, A0A5M3PR36)
  L-aspartate + O2 = iminosuccinate + H2O2 [RHEA:25876]

Sub-pathway: quinolinate from iminoaspartate
Step 1 of 1: quinolinate synthase (EC 2.5.1.72). Genes: nadA (MS5N3_02550, A0A5M3PIS9)
  iminosuccinate + dihydroxyacetone phosphate = quinolinate + phosphate + 2 H2O + H(+) [RHEA:25888]

Sub-pathway: nicotinate D-ribonucleotide from quinolinate
Step 1 of 1: nicotinate-nucleotide diphosphorylase (carboxylating) (EC 2.4.2.19). Genes: MS5N3_32620 (A0A5M3PSN9)
  nicotinate beta-D-ribonucleotide + CO2 + diphosphate = quinolinate + 5-phospho-alpha-D-ribose 1-diphosphate + 2 H(+) [RHEA:12733]

Sub-pathway: deamido-NAD(+) from nicotinate D-ribonucleotide
Step 1 of 1: nicotinate-nucleotide adenylyltransferase (EC 2.7.7.18). Genes: nadD (MS5N3_27710, A0A5M3PQX2)
  nicotinate beta-D-ribonucleotide + ATP + H(+) = deamido-NAD(+) + diphosphate [RHEA:22860]

Sub-pathway: NAD(+) from deamido-NAD(+) (L-Gln route)
Step 1 of 1: NAD(+) synthase (glutamine-hydrolyzing) (EC 6.3.5.1). Genes: nadE (MS5N3_33330, A0A5M3PSG8)
  deamido-NAD(+) + L-glutamine + ATP + H2O = L-glutamate + AMP + diphosphate + NAD(+) + H(+) [RHEA:24384]
